Organism: Selaginella moellendorffii
Source: MapMan bin assignment (PLAZA 5.0)

Fatty acyl omega-hydroxylase (1):
SMO304G0045

Very-long-chain fatty acyl omega-hydroxylase (1):
SMO304G0045

Monoacylglyceryl ester monomer biosynthesis (1):
SMO118G0061

Acyl-reduction pathway (1):
SMO337G0073

Alkane-forming pathway (7):
SMO147G0234 SMO364G0088 SMO307G0060 SMO356G0324 SMO331G0069 SMO119G0525 SMO367G0830

MapMan bin: Cell wall organisation > cutin and suberin > cuticular lipid formation
Identifier: 21.9.1
Parent bin: Cell wall organisation > cutin and suberin
Child terms with annotated genes: Cell wall organisation > cutin and suberin > cuticular lipid formation > fatty acyl omega-hydroxylase (CYP86A) (1); Cell wall organisation > cutin and suberin > cuticular lipid formation > very-long-chain fatty acyl omega-hydroxylase (CYP86B) (1); Cell wall organisation > cutin and suberin > cuticular lipid formation > monoacylglyceryl ester monomer biosynthesis (1); Cell wall organisation > cutin and suberin > cuticular lipid formation > acyl-reduction pathway (1); Cell wall organisation > cutin and suberin > cuticular lipid formation > alkane-forming pathway (7)
